Organism: Phaseolus vulgaris. PlantSEED functional roles with their genes and reactions; genes were assigned by protein similarity to curated Arabidopsis enzymes.

Transketolase (EC 2.2.1.1)
  genes: Phvul.003G037400.1, Phvul.007G006600.1
  Glyceraldehyde3-phosphate + beta-D-Fructose 6-phosphate <=> D-Xylulose5-phosphate + D-Erythrose4-phosphate
  Glyceraldehyde3-phosphate + Sedoheptulose7-phosphate <=> ribose-5-phosphate + D-Xylulose5-phosphate
Ribose-phosphate pyrophosphokinase (EC 2.7.6.1)
  genes: Phvul.002G150900.1, Phvul.006G033400.1, Phvul.003G228800.1
  ATP + ribose-5-phosphate <=> AMP + H+ + PRPP
Gluconokinase (EC 2.7.1.12)
  genes: Phvul.003G054200.1, Phvul.003G053900.1
  ATP + GLCN <=> ADP + H+ + 6-Phospho-D-gluconate
6-phosphogluconate dehydrogenase, decarboxylating (EC 1.1.1.44)
  genes: Phvul.004G046100.1, Phvul.008G023700.1, Phvul.002G295300.1
  NADP + 6-Phospho-D-gluconate <=> NADPH + CO2 + D-Ribulose5-phosphate
  NAD + 6-Phospho-D-gluconate <=> NADH + CO2 + D-Ribulose5-phosphate
Ribulose-phosphate 3-epimerase (EC 5.1.3.1)
  genes: Phvul.001G095400.1, Phvul.003G188800.1
  D-Ribulose5-phosphate <=> D-Xylulose5-phosphate
Transaldolase (EC 2.2.1.2)
  genes: Phvul.003G218000.1, Phvul.008G003600.1, Phvul.002G281000.1
  Glyceraldehyde3-phosphate + Sedoheptulose7-phosphate <=> D-Erythrose4-phosphate + beta-D-Fructose 6-phosphate
Glucose-6-phosphate 1-dehydrogenase (EC 1.1.1.49)
  genes: Phvul.008G016900.1, Phvul.010G143200.1, Phvul.008G148700.1, Phvul.004G057000.1, Phvul.001G223300.1
  NADP + beta-D-Glucose 6-phosphate <=> NADPH + H+ + 6-phospho-D-glucono-1-5-lactone
6-phosphogluconolactonase (EC 3.1.1.31), eukaryotic type
  genes: Phvul.009G049300.1, Phvul.009G049100.1, Phvul.009G049200.1, Phvul.003G040800.1
  H2O + 6-phospho-D-glucono-1-5-lactone => H+ + 6-Phospho-D-gluconate
Ribose 5-phosphate isomerase A (EC 5.3.1.6)
  genes: Phvul.002G234600.1, Phvul.007G036500.1, Phvul.006G100600.1
  ribose-5-phosphate <=> D-Ribulose5-phosphate
Ribokinase (EC 2.7.1.12)
  genes: Phvul.005G070200.1, Phvul.005G070000.1
  ATP + beta-D-Ribofuranose <=> ADP + H+ + ribose-5-phosphate

PlantSEED subsystem: Pentose phosphate pathway.
Class: Central Carbon
MetaCyc pathways covered: pentose phosphate pathway (non-oxidative branch); pentose phosphate pathway (oxidative branch) I